# Fatty acid biosynthesis - Pseudomonas lundensis
KEGG pathway plq00061
Organism: Pseudomonas lundensis (Prokaryotes > Bacteria > other Gammaproteobacteria > Pseudomonas)
The steps and any description are KEGG's general ones. This genome's genes are matched to them by orthology.
Class: Metabolism > Lipid metabolism

Fatty acid biosynthesis, elongation (module M00083, complete in this genome)
1. Acetyl-[acyl-carrier protein] + Malonyl-[acyl-carrier protein] => Acetoacetyl-[acp]. Acetyl-[acyl-carrier protein] + Malonyl-[acyl-carrier protein] <=> Acetoacetyl-[acp] + CO2 + Acyl-carrier protein (R04355, EC 2.3.1.179, 2.3.1.41). Catalysed by 3-oxoacyl-[acyl-carrier-protein] synthase I: AA042_17695; 3-oxoacyl-[acyl-carrier-protein] synthase II: AA042_12120, AA042_03475.
2. Acetoacetyl-[acp] <=> (3R)-3-Hydroxybutanoyl-[acyl-carrier protein]. (3R)-3-Hydroxybutanoyl-[acyl-carrier protein] + NADP+ <=> Acetoacetyl-[acp] + NADPH + H+ (R04533, EC 1.1.1.100). Catalysed by 3-oxoacyl-[acyl-carrier protein] reductase: AA042_00465, AA042_21420, fabG (AA042_04350), AA042_13360, AA042_12125, fabG (AA042_03485), AA042_18420.
3. (3R)-3-Hydroxybutanoyl-[acyl-carrier protein] <=> But-2-enoyl-[acyl-carrier protein]. (3R)-3-Hydroxybutanoyl-[acyl-carrier protein] <=> But-2-enoyl-[acyl-carrier protein] + H2O (R04428, EC 4.2.1.59). Catalysed by 3-hydroxyacyl-[acyl-carrier protein] dehydratase / trans-2-decenoyl-[acyl-carrier protein] isomerase: AA042_17700; 3-hydroxyacyl-[acyl-carrier-protein] dehydratase: AA042_15845.
4. But-2-enoyl-[acyl-carrier protein] <=> Butyryl-[acp]. Butyryl-[acp] + NAD+ <=> But-2-enoyl-[acyl-carrier protein] + NADH + H+ (R04429, EC 1.3.1.9). Catalysed by enoyl-[acyl-carrier protein] reductase I: AA042_17235. Alternatively: Butyryl-[acp] + NADP+ <=> But-2-enoyl-[acyl-carrier protein] + NADPH + H+ (R04430, EC 1.3.1.10). Catalysed by enoyl-[acyl-carrier protein] reductase I: AA042_17235.
5. Butyryl-[acp] + Malonyl-[acyl-carrier protein] => 3-Oxohexanoyl-[acp]. Butyryl-[acp] + Malonyl-[acyl-carrier protein] <=> 3-Oxohexanoyl-[acp] + CO2 + Acyl-carrier protein (R04952, EC 2.3.1.179, 2.3.1.41). Catalysed by 3-oxoacyl-[acyl-carrier-protein] synthase I: AA042_17695; 3-oxoacyl-[acyl-carrier-protein] synthase II: AA042_12120, AA042_03475.
6. 3-Oxohexanoyl-[acp] <=> (3R)-3-Hydroxyhexanoyl-[acyl-carrier protein]. (3R)-3-Hydroxyhexanoyl-[acyl-carrier protein] + NADP+ <=> 3-Oxohexanoyl-[acp] + NADPH + H+ (R04953, EC 1.1.1.100). Catalysed by 3-oxoacyl-[acyl-carrier protein] reductase: AA042_00465, AA042_21420, fabG, AA042_13360, AA042_12125, AA042_18420.
7. (3R)-3-Hydroxyhexanoyl-[acyl-carrier protein] <=> trans-Hex-2-enoyl-[acp]. (3R)-3-Hydroxyhexanoyl-[acyl-carrier protein] <=> trans-Hex-2-enoyl-[acp] + H2O (R04954, EC 4.2.1.59). Catalysed by 3-hydroxyacyl-[acyl-carrier protein] dehydratase / trans-2-decenoyl-[acyl-carrier protein] isomerase: AA042_17700; 3-hydroxyacyl-[acyl-carrier-protein] dehydratase: AA042_15845.
8. trans-Hex-2-enoyl-[acp] <=> Hexanoyl-[acp]. Hexanoyl-[acp] + NAD+ <=> trans-Hex-2-enoyl-[acp] + NADH + H+ (R04955, EC 1.3.1.9). Catalysed by enoyl-[acyl-carrier protein] reductase I: AA042_17235. Alternatively: Hexanoyl-[acp] + NADP+ <=> trans-Hex-2-enoyl-[acp] + NADPH + H+ (R04956, EC 1.3.1.10). Catalysed by enoyl-[acyl-carrier protein] reductase I: AA042_17235.
9. Hexanoyl-[acp] + Malonyl-[acyl-carrier protein] => 3-Oxooctanoyl-[acp]. Hexanoyl-[acp] + Malonyl-[acyl-carrier protein] <=> 3-Oxooctanoyl-[acp] + CO2 + Acyl-carrier protein (R04957, EC 2.3.1.179, 2.3.1.41). Catalysed by 3-oxoacyl-[acyl-carrier-protein] synthase I: AA042_17695; 3-oxoacyl-[acyl-carrier-protein] synthase II: AA042_12120, AA042_03475.
10. 3-Oxooctanoyl-[acp] <=> (3R)-3-Hydroxyoctanoyl-[acyl-carrier protein]. (3R)-3-Hydroxyoctanoyl-[acyl-carrier protein] + NADP+ <=> 3-Oxooctanoyl-[acp] + NADPH + H+ (R04536, EC 1.1.1.100). Catalysed by 3-oxoacyl-[acyl-carrier protein] reductase: AA042_00465, AA042_21420, fabG, AA042_13360, AA042_12125, AA042_18420.
11. (3R)-3-Hydroxyoctanoyl-[acyl-carrier protein] <=> trans-Oct-2-enoyl-[acp]. (3R)-3-Hydroxyoctanoyl-[acyl-carrier protein] <=> trans-Oct-2-enoyl-[acp] + H2O (R04537, EC 4.2.1.59). Catalysed by 3-hydroxyacyl-[acyl-carrier protein] dehydratase / trans-2-decenoyl-[acyl-carrier protein] isomerase: AA042_17700; 3-hydroxyacyl-[acyl-carrier-protein] dehydratase: AA042_15845.
12. trans-Oct-2-enoyl-[acp] <=> Octanoyl-[acp]. Octanoyl-[acp] + NAD+ <=> trans-Oct-2-enoyl-[acp] + NADH + H+ (R04958, EC 1.3.1.9). Catalysed by enoyl-[acyl-carrier protein] reductase I: AA042_17235. Alternatively: Octanoyl-[acp] + NADP+ <=> trans-Oct-2-enoyl-[acp] + NADPH + H+ (R04959, EC 1.3.1.10). Catalysed by enoyl-[acyl-carrier protein] reductase I: AA042_17235.
13. Octanoyl-[acp] + Malonyl-[acyl-carrier protein] => 3-Oxodecanoyl-[acp]. Octanoyl-[acp] + Malonyl-[acyl-carrier protein] <=> 3-Oxodecanoyl-[acp] + CO2 + Acyl-carrier protein (R04960, EC 2.3.1.179, 2.3.1.41). Catalysed by 3-oxoacyl-[acyl-carrier-protein] synthase I: AA042_17695; 3-oxoacyl-[acyl-carrier-protein] synthase II: AA042_12120, AA042_03475.
14. 3-Oxodecanoyl-[acp] <=> (3R)-3-Hydroxydecanoyl-[acyl-carrier protein]. (3R)-3-Hydroxydecanoyl-[acyl-carrier protein] + NADP+ <=> 3-Oxodecanoyl-[acp] + NADPH (R04534, EC 1.1.1.100). Catalysed by 3-oxoacyl-[acyl-carrier protein] reductase: AA042_00465, AA042_21420, fabG, AA042_13360, AA042_12125, AA042_18420.
15. (3R)-3-Hydroxydecanoyl-[acyl-carrier protein] <=> trans-Dec-2-enoyl-[acp]. (3R)-3-Hydroxydecanoyl-[acyl-carrier protein] <=> trans-Dec-2-enoyl-[acp] + H2O (R04535, EC 4.2.1.59). Catalysed by 3-hydroxyacyl-[acyl-carrier protein] dehydratase / trans-2-decenoyl-[acyl-carrier protein] isomerase: AA042_17700; 3-hydroxyacyl-[acyl-carrier-protein] dehydratase: AA042_15845.
16. trans-Dec-2-enoyl-[acp] <=> Decanoyl-[acp]. Decanoyl-[acp] + NAD+ <=> trans-Dec-2-enoyl-[acp] + NADH + H+ (R04961, EC 1.3.1.9). Catalysed by enoyl-[acyl-carrier protein] reductase I: AA042_17235. Alternatively: Decanoyl-[acp] + NADP+ <=> trans-Dec-2-enoyl-[acp] + NADPH + H+ (R04962, EC 1.3.1.10). Catalysed by enoyl-[acyl-carrier protein] reductase I: AA042_17235.
17. Decanoyl-[acp] + Malonyl-[acyl-carrier protein] => 3-Oxododecanoyl-[acp]. Decanoyl-[acp] + Malonyl-[acyl-carrier protein] <=> 3-Oxododecanoyl-[acp] + CO2 + Acyl-carrier protein (R04963, EC 2.3.1.179, 2.3.1.41). Catalysed by 3-oxoacyl-[acyl-carrier-protein] synthase I: AA042_17695; 3-oxoacyl-[acyl-carrier-protein] synthase II: AA042_12120, AA042_03475.
18. 3-Oxododecanoyl-[acp] <=> (3R)-3-Hydroxydodecanoyl-[acyl-carrier protein]. (3R)-3-Hydroxydodecanoyl-[acyl-carrier protein] + NADP+ <=> 3-Oxododecanoyl-[acp] + NADPH + H+ (R04964, EC 1.1.1.100). Catalysed by 3-oxoacyl-[acyl-carrier protein] reductase: AA042_00465, AA042_21420, fabG, AA042_13360, AA042_12125, AA042_18420.
19. (3R)-3-Hydroxydodecanoyl-[acyl-carrier protein] <=> trans-Dodec-2-enoyl-[acp]. (3R)-3-Hydroxydodecanoyl-[acyl-carrier protein] <=> trans-Dodec-2-enoyl-[acp] + H2O (R04965, EC 4.2.1.59). Catalysed by 3-hydroxyacyl-[acyl-carrier protein] dehydratase / trans-2-decenoyl-[acyl-carrier protein] isomerase: AA042_17700; 3-hydroxyacyl-[acyl-carrier-protein] dehydratase: AA042_15845.
20. trans-Dodec-2-enoyl-[acp] <=> Dodecanoyl-[acyl-carrier protein]. Dodecanoyl-[acyl-carrier protein] + NAD+ <=> trans-Dodec-2-enoyl-[acp] + NADH + H+ (R04724, EC 1.3.1.9). Catalysed by enoyl-[acyl-carrier protein] reductase I: AA042_17235. Alternatively: Dodecanoyl-[acyl-carrier protein] + NADP+ <=> trans-Dodec-2-enoyl-[acp] + NADPH + H+ (R04725, EC 1.3.1.10). Catalysed by enoyl-[acyl-carrier protein] reductase I: AA042_17235.
21. Dodecanoyl-[acyl-carrier protein] + Malonyl-[acyl-carrier protein] => 3-Oxotetradecanoyl-[acp]. Dodecanoyl-[acyl-carrier protein] + Malonyl-[acyl-carrier protein] <=> 3-Oxotetradecanoyl-[acp] + CO2 + Acyl-carrier protein (R04726, EC 2.3.1.179, 2.3.1.41). Catalysed by 3-oxoacyl-[acyl-carrier-protein] synthase I: AA042_17695; 3-oxoacyl-[acyl-carrier-protein] synthase II: AA042_12120, AA042_03475.
22. 3-Oxotetradecanoyl-[acp] <=> (3R)-3-Hydroxytetradecanoyl-[acyl-carrier protein]. (3R)-3-Hydroxytetradecanoyl-[acyl-carrier protein] + NADP+ <=> 3-Oxotetradecanoyl-[acp] + NADPH + H+ (R04566, EC 1.1.1.100). Catalysed by 3-oxoacyl-[acyl-carrier protein] reductase: AA042_00465, AA042_21420, fabG, AA042_13360, AA042_12125, AA042_18420.
23. (3R)-3-Hydroxytetradecanoyl-[acyl-carrier protein] <=> trans-Tetradec-2-enoyl-[acp]. (3R)-3-Hydroxytetradecanoyl-[acyl-carrier protein] <=> trans-Tetradec-2-enoyl-[acp] + H2O (R04568, EC 4.2.1.59). Catalysed by 3-hydroxyacyl-[acyl-carrier protein] dehydratase / trans-2-decenoyl-[acyl-carrier protein] isomerase: AA042_17700; 3-hydroxyacyl-[acyl-carrier-protein] dehydratase: AA042_15845.
24. trans-Tetradec-2-enoyl-[acp] <=> Tetradecanoyl-[acp]. Tetradecanoyl-[acp] + NAD+ <=> trans-Tetradec-2-enoyl-[acp] + NADH + H+ (R04966, EC 1.3.1.9). Catalysed by enoyl-[acyl-carrier protein] reductase I: AA042_17235. Alternatively: Tetradecanoyl-[acp] + NADP+ <=> trans-Tetradec-2-enoyl-[acp] + NADPH + H+ (R04967, EC 1.3.1.10). Catalysed by enoyl-[acyl-carrier protein] reductase I: AA042_17235.
25. Tetradecanoyl-[acp] + Malonyl-[acyl-carrier protein] => 3-Oxohexadecanoyl-[acp]. Tetradecanoyl-[acp] + Malonyl-[acyl-carrier protein] <=> 3-Oxohexadecanoyl-[acp] + CO2 + Acyl-carrier protein (R04968, EC 2.3.1.179, 2.3.1.41). Catalysed by 3-oxoacyl-[acyl-carrier-protein] synthase I: AA042_17695; 3-oxoacyl-[acyl-carrier-protein] synthase II: AA042_12120, AA042_03475.
26. 3-Oxohexadecanoyl-[acp] <=> (3R)-3-Hydroxypalmitoyl-[acyl-carrier protein]. (3R)-3-Hydroxypalmitoyl-[acyl-carrier protein] + NADP+ <=> 3-Oxohexadecanoyl-[acp] + NADPH + H+ (R04543, EC 1.1.1.100). Catalysed by 3-oxoacyl-[acyl-carrier protein] reductase: AA042_00465, AA042_21420, fabG, AA042_13360, AA042_12125, AA042_18420.
27. (3R)-3-Hydroxypalmitoyl-[acyl-carrier protein] <=> trans-Hexadec-2-enoyl-[acp]. (3R)-3-Hydroxypalmitoyl-[acyl-carrier protein] <=> trans-Hexadec-2-enoyl-[acp] + H2O (R04544, EC 4.2.1.59). Catalysed by 3-hydroxyacyl-[acyl-carrier protein] dehydratase / trans-2-decenoyl-[acyl-carrier protein] isomerase: AA042_17700; 3-hydroxyacyl-[acyl-carrier-protein] dehydratase: AA042_15845.
28. trans-Hexadec-2-enoyl-[acp] <=> Hexadecanoyl-[acp]. Hexadecanoyl-[acp] + NAD+ <=> trans-Hexadec-2-enoyl-[acp] + NADH + H+ (R04969, EC 1.3.1.9). Catalysed by enoyl-[acyl-carrier protein] reductase I: AA042_17235. Alternatively: Hexadecanoyl-[acp] + NADP+ <=> trans-Hexadec-2-enoyl-[acp] + NADPH + H+ (R04970, EC 1.3.1.10). Catalysed by enoyl-[acyl-carrier protein] reductase I: AA042_17235.

Fatty acid biosynthesis, initiation (module M00082, complete in this genome)
1. Acetyl-CoA <=> Malonyl-CoA. ATP + Acetyl-CoA + HCO3- <=> ADP + Orthophosphate + Malonyl-CoA (R00742, EC 6.4.1.2). Catalysed by acetyl-CoA carboxylase, biotin carboxylase subunit: AA042_13180; acetyl-CoA carboxylase carboxyl transferase subunit alpha: AA042_15870; acetyl-CoA carboxylase carboxyl transferase subunit beta: AA042_19435; acetyl-CoA carboxylase biotin carboxyl carrier protein: AA042_13185.
2. Malonyl-CoA => Malonyl-[acyl-carrier protein]. Malonyl-CoA + Acyl-carrier protein <=> CoA + Malonyl-[acyl-carrier protein] (R01626, EC 2.3.1.39). Catalysed by [acyl-carrier-protein] S-malonyltransferase: AA042_08010, AA042_03490.
3. From the substrate of step 1: Acetyl-CoA => Acetyl-[acyl-carrier protein]. Reaction R01624. No gene is listed for this step.
4. Acetyl-[acyl-carrier protein] + Malonyl-[acyl-carrier protein] => Acetoacetyl-[acp]. Reaction R04355 (AA042_17695, AA042_12120, AA042_03475), as in step 1 of module M00083.
- Alternative to steps 3-4: Acetyl-CoA + Malonyl-[acyl-carrier protein] => Acetoacetyl-[acp]. Acetyl-CoA + Malonyl-[acyl-carrier protein] <=> Acetoacetyl-[acp] + CoA + CO2 (R10707, EC 2.3.1.180). Catalysed by 3-oxoacyl-[acyl-carrier-protein] synthase III: AA042_18135.

Further reactions
- Hexadecanoic acid => Palmitoyl-CoA. ATP + Hexadecanoic acid + CoA <=> AMP + Palmitoyl-CoA + Diphosphate (R01280, EC 6.2.1.3). Catalysed by long-chain-fatty-acid---CoA ligase: AA042_16340, AA042_16345.
- Acyl-[acyl-carrier protein] + Malonyl-[acyl-carrier protein] => 3-Oxoacyl-[acyl-carrier protein]. Acyl-[acyl-carrier protein] + Malonyl-[acyl-carrier protein] <=> 3-Oxoacyl-[acyl-carrier protein] + CO2 + Acyl-carrier protein (R02768, EC 2.3.1.179, 2.3.1.41). Catalysed by 3-oxoacyl-[acyl-carrier-protein] synthase I: AA042_17695; 3-oxoacyl-[acyl-carrier-protein] synthase II: AA042_12120, AA042_03475.
- 3-Oxoacyl-[acyl-carrier protein] <=> (3R)-3-Hydroxyacyl-[acyl-carrier protein]. (3R)-3-Hydroxyacyl-[acyl-carrier protein] + NADP+ <=> 3-Oxoacyl-[acyl-carrier protein] + NADPH + H+ (R02767, EC 1.1.1.100). Catalysed by 3-oxoacyl-[acyl-carrier protein] reductase: AA042_00465, AA042_21420, fabG, AA042_13360, AA042_12125, AA042_18420.
- (3R)-3-Hydroxyacyl-[acyl-carrier protein] <=> trans-2,3-Dehydroacyl-[acyl-carrier protein]. (3R)-3-Hydroxyacyl-[acyl-carrier protein] <=> trans-2,3-Dehydroacyl-[acyl-carrier protein] + H2O (R10208, EC 4.2.1.59). Catalysed by 3-hydroxyacyl-[acyl-carrier protein] dehydratase / trans-2-decenoyl-[acyl-carrier protein] isomerase: AA042_17700; 3-hydroxyacyl-[acyl-carrier-protein] dehydratase: AA042_15845.
- trans-2,3-Dehydroacyl-[acyl-carrier protein] <=> Acyl-[acyl-carrier protein]. Acyl-[acyl-carrier protein] + NAD+ <=> trans-2,3-Dehydroacyl-[acyl-carrier protein] + NADH + H+ (R01403, EC 1.3.1.9). Catalysed by enoyl-[acyl-carrier protein] reductase I: AA042_17235.
- trans-2,3-Dehydroacyl-[acyl-carrier protein] <=> Acyl-[acyl-carrier protein]. Acyl-[acyl-carrier protein] + NADP+ <=> trans-2,3-Dehydroacyl-[acyl-carrier protein] + NADPH + H+ (R01404, EC 1.3.1.10). Catalysed by enoyl-[acyl-carrier protein] reductase I: AA042_17235.
- Hexadecanoyl-[acp] + Malonyl-[acyl-carrier protein] => 3-Oxostearoyl-[acp]. Hexadecanoyl-[acp] + Malonyl-[acyl-carrier protein] <=> 3-Oxostearoyl-[acp] + Acyl-carrier protein + CO2 (R07762, EC 2.3.1.179, 2.3.1.41). Catalysed by 3-oxoacyl-[acyl-carrier-protein] synthase I: AA042_17695; 3-oxoacyl-[acyl-carrier-protein] synthase II: AA042_12120, AA042_03475.
- 3-Oxostearoyl-[acp] <=> (3R)-3-Hydroxyoctadecanoyl-[acyl-carrier protein]. 3-Oxostearoyl-[acp] + NADPH + H+ <=> (3R)-3-Hydroxyoctadecanoyl-[acyl-carrier protein] + NADP+ (R07763, EC 1.1.1.100). Catalysed by 3-oxoacyl-[acyl-carrier protein] reductase: AA042_00465, AA042_21420, fabG, AA042_13360, AA042_12125, AA042_18420.
- (3R)-3-Hydroxyoctadecanoyl-[acyl-carrier protein] <=> (2E)-Octadecenoyl-[acp]. (3R)-3-Hydroxyoctadecanoyl-[acyl-carrier protein] <=> (2E)-Octadecenoyl-[acp] + H2O (R07764, EC 2.3.1.-, 4.2.1.-). Catalysed by 3-hydroxyacyl-[acyl-carrier-protein] dehydratase: AA042_15845.
- (2E)-Octadecenoyl-[acp] <=> Octadecanoyl-[acyl-carrier protein]. (2E)-Octadecenoyl-[acp] + NADH + H+ <=> Octadecanoyl-[acyl-carrier protein] + NAD+ (R07765, EC 1.3.1.9). Catalysed by enoyl-[acyl-carrier protein] reductase I: AA042_17235.
- trans-Dec-2-enoyl-[acp] <=> cis-Dec-3-enoyl-[acp] (R07639, EC 5.3.3.14). Catalysed by 3-hydroxyacyl-[acyl-carrier protein] dehydratase / trans-2-decenoyl-[acyl-carrier protein] isomerase: AA042_17700.
- Long-chain fatty acid => Long-chain acyl-CoA. ATP + Long-chain fatty acid + CoA <=> AMP + Diphosphate + Long-chain acyl-CoA (R00390, EC 6.2.1.3). Catalysed by long-chain-fatty-acid---CoA ligase: AA042_16340, AA042_16345.

Other genes on the map
- AA042_03480: acyl carrier protein [K02078]
- AA042_12200: acyl carrier protein [K02078]
- AA042_12205: acyl carrier protein [K02078]

Modules complete in this genome
- beta-Oxidation, acyl-CoA synthesis (M00086)
- Fatty acid biosynthesis, initiation (M00082)
- Fatty acid biosynthesis, elongation (M00083)
